Organism: Gossypium arboreum
Source: PlantGSEA

Genes (10):
- Cotton_A_38949
- Cotton_A_09782
- Cotton_A_04860
- Cotton_A_37433
- Cotton_A_22759
- Cotton_A_13387
- Cotton_A_37431
- Cotton_A_28540
- Cotton_A_23305
- Cotton_A_28541

Gene list: GLYCOSYLTRANSFERASES_GT34
GT34 GlycosylTransferases
